# Protein modification > glycosylation > N-linked glycosylation > dolichol-phosphate biosynthesis > dehydro-dolichyl diphosphate synthase (DPS)

Organism: Citrus clementina
Source: MapMan bin assignment (PLAZA 5.0)

Genes assigned to this bin (1):
- LOC18039785 (dehydrodolichyl diphosphate synthase 2)

Identifier: 18.1.1.1.2
Parent bin: Protein modification > glycosylation > N-linked glycosylation > dolichol-phosphate biosynthesis
